EMBL GEMs Microbulbifer agarilyticus GP101: Transport, Outer Membrane Porin
Organism: Microbulbifer agarilyticus GP101
58 reactions and 3 genes.
The model file names no subsystems; reactions are grouped by the subsystem or pathway that their identifiers have in BiGG, VMH, KEGG or MetaCyc, so a group may be only a fragment of its pathway.

1. 3 hydroxyphenylacetic acid transport via diffusion extracellular to periplasm (3hoxpactex)
   3 Hydroxyphenylacetic acid [extracellular space] <-> 3 Hydroxyphenylacetic acid [periplasm]

2. Acetate transport via diffusion (extracellular to periplasm) (ACtex)
   Acetate [extracellular space] <-> Acetate [periplasm]
   Genes: WP_077400218.1 or WP_077406192.1

3. Adenine transport via diffusion (extracellular to periplasm) (ADEtex)
   Adenine [extracellular space] <-> Adenine [periplasm]

4. Arsenite transport via diffusion (extracellular to periplasm) (ASO3tex)
   Arsenite [extracellular space] <-> Arsenite [periplasm]

5. Butyrate transport via diffusion (extracellular to periplasm) (BUTtex)
   Butyrate (n-C4:0) [extracellular space] <-> Butyrate (n-C4:0) [periplasm]
   Genes: WP_077400218.1 or WP_077406192.1

6. Calcium (Ca+2) transport via diffusion (extracellular to periplasm) (CA2tex), EC 3.6.3.8
   Calcium [extracellular space] <-> Calcium [periplasm]
   Genes: WP_077400218.1 or WP_077406192.1

7. Cadmium (Cd+2) transport via diffusion (extracellular to periplasm) (CD2tex)
   Cadmium [extracellular space] <-> Cadmium [periplasm]
   Genes: WP_077400218.1 or WP_077406192.1

8. Chloride (Cl-1) transport via diffusion (extracellular to periplasm) (CLtex)
   Chloride [extracellular space] <-> Chloride [periplasm]
   Genes: WP_077400218.1 or WP_077406192.1

9. CO2 transport via diffusion (extracellular to periplasm) (CO2tex)
   CO2 [extracellular space] <-> CO2 [periplasm]
   Genes: WP_077400218.1 or WP_077406192.1

10. Cobalt (Co+2) transport via diffusion (extracellular to periplasm) (COBALT2tex)
   Co2+ [extracellular space] <-> Co2+ [periplasm]
   Genes: WP_077400218.1 or WP_077406192.1

11. Copper (Cu+2) transport via diffusion (extracellular to periplasm) (CU2tex)
   Cu2+ [extracellular space] <-> Cu2+ [periplasm]
   Genes: WP_077400218.1 or WP_077406192.1

12. Copper (Cu+1) transport via diffusion (extracellular to periplasm) (CUtex)
   Cu+ [extracellular space] <-> Cu+ [periplasm]
   Genes: WP_077400218.1 or WP_077406192.1

13. Decanoate transport via diffusion (extracellular to periplasm) (DCAtex)
   Decanoate (n-C10:0) [extracellular space] <-> Decanoate (n-C10:0) [periplasm]

14. Ethanolamine transport via diffusion (extracellular) (ETHAtex)
   Ethanolamine [extracellular space] <-> Ethanolamine [periplasm]

15. Ethanol transport via diffusion (extracellular to periplasm) (ETOHtex)
   Ethanol [extracellular space] <-> Ethanol [periplasm]
   Genes: WP_077400218.1 or WP_077406192.1

16. Iron (II) transport via diffusion (extracellular to periplasm) (FE2tex)
   Fe2+ [extracellular space] <-> Fe2+ [periplasm]
   Genes: WP_077400218.1 or WP_077406192.1

17. Iron (III) transport via diffusion (extracellular to periplasm) (FE3tex)
   Fe3+ [extracellular space] <-> Fe3+ [periplasm]
   Genes: WP_077400218.1 or WP_077406192.1

18. Formate transport via diffusion (extracellular to periplasm) (FORtex)
   Formate [extracellular space] <-> Formate [periplasm]
   Genes: WP_077400218.1 or WP_077406192.1

19. D-fructose transport via diffusion (extracellular to periplasm) (FRUtex)
   D-Fructose [extracellular space] <-> D-Fructose [periplasm]

20. Glycero-3-phosphocholine transport via diffusion (extracellular to periplasm) (G3PCtex)
   Sn-Glycero-3-phosphocholine [extracellular space] <-> Sn-Glycero-3-phosphocholine [periplasm]

21. Glycero-3-phospho-1-inositol transport via diffusion (extracellular to periplasm) (G3PItex)
   Sn-Glycero-3-phospho-1-inositol [extracellular space] <-> Sn-Glycero-3-phospho-1-inositol [periplasm]

22. Glycerophosphserine transport via diffusion (extracellular to periplasm) (G3PStex)
   Glycerophosphoserine [extracellular space] <-> Glycerophosphoserine [periplasm]

23. D-galactonate transport via diffusion (extracellular to periplasm) (GALCTNtex)
   D-Galactonate [extracellular space] <-> D-Galactonate [periplasm]

24. D-galactose transport via diffusion (extracellular to periplasm) (GALtex)
   D-Galactose [extracellular space] <-> D-Galactose [periplasm]

25. D-galacturonate transport via diffusion (extracellular to periplasm) (GALURtex)
   D-Galacturonate [extracellular space] <-> D-Galacturonate [periplasm]
   Genes: WP_077400218.1 or WP_077406192.1

26. D-glucuronat transport via diffusion (extracellular to periplasm) (GLCURtex)
   D-Glucuronate [extracellular space] <-> D-Glucuronate [periplasm]
   Genes: WP_077400218.1 or WP_077406192.1

27. Glycerol-3-phosphate transport via diffusion (extracellular to periplasm) (GLYC3Ptex)
   Glycerol 3-phosphate [extracellular space] <-> Glycerol 3-phosphate [periplasm]

28. Glycerol transport via diffusion (extracellular to periplasm) (GLYCtex)
   Glycerol [extracellular space] <-> Glycerol [periplasm]
   Genes: WP_077400218.1 or WP_077406192.1

29. H2O transport via diffusion (extracellular to periplasm) (H2Otex)
   H2O [extracellular space] <-> H2O [periplasm]
   Genes: WP_077400218.1 or WP_077403861.1 or WP_077406192.1 (can also be spontaneous)

30. H2s transport via diffusion (extracellular to periplasm) (H2Stex)
   Hydrogen sulfide [extracellular space] <-> Hydrogen sulfide [periplasm]

31. Hydrogen transport via diffusion (extracellular to periplasm) (H2tex)
   H2 [extracellular space] <-> H2 [periplasm]
   Genes: WP_077400218.1 or WP_077406192.1

32. Proton transport via diffusion (extracellular to periplasm) (Htex)
   H+ [extracellular space] <-> H+ [periplasm]
   Genes: WP_077400218.1 or WP_077406192.1

33. Hypoxanthine transport via diffusion (extracellular to periplasm) (HYXNtex)
   Hypoxanthine [extracellular space] <-> Hypoxanthine [periplasm]
   Genes: WP_077400218.1 or WP_077406192.1

34. L-isoleucine transport via diffusion (extracellular to periplasm) (ILEtex)
   L-Isoleucine [extracellular space] <-> L-Isoleucine [periplasm]
   Genes: WP_077400218.1 or WP_077406192.1

35. Potassium transport via diffusion (extracellular to periplasm) (Ktex)
   Potassium [extracellular space] <-> Potassium [periplasm]
   Genes: WP_077400218.1 or WP_077406192.1

36. Lactose transport via diffusion (extracellular to periplasm) (LCTStex)
   Lactose [extracellular space] <-> Lactose [periplasm]

37. L-leucine transport via diffusion (extracellular to periplasm) (LEUtex)
   L-Leucine [extracellular space] <-> L-Leucine [periplasm]
   Genes: WP_077400218.1 or WP_077406192.1

38. Methanol transport via diffusion (extracellular to periplasm) (MEOHtex)
   Methanol [extracellular space] <-> Methanol [periplasm]
   Genes: WP_077400218.1 or WP_077406192.1

39. Magnesium (Mg+2) transport via diffusion (extracellular to periplasm) (MG2tex)
   Magnesium [extracellular space] <-> Magnesium [periplasm]
   Genes: WP_077400218.1 or WP_077406192.1

40. Manganese (Mn+2) transport via diffusion (extracellular to periplasm) (MNtex)
   Mn2+ [extracellular space] <-> Mn2+ [periplasm]
   Genes: WP_077400218.1 or WP_077406192.1

41. Molybdate transport via diffusion (extracellular to periplasm) (MOBDtex)
   Molybdate [extracellular space] <-> Molybdate [periplasm]
   Genes: WP_077400218.1 or WP_077406192.1

42. Sodium transport via diffusion (extracellular to periplasm) (NAtex)
   Sodium [extracellular space] <-> Sodium [periplasm]
   Genes: WP_077400218.1 or WP_077406192.1

43. Ammonia transport via diffusion (extracellular to periplasm) (NH4tex)
   Ammonium [extracellular space] <-> Ammonium [periplasm]
   Genes: WP_077400218.1 or WP_077406192.1 (can also be spontaneous)

44. Nickel transport via diffusion (extracellular to periplasm) (NI2tex)
   Nickel [extracellular space] <-> Nickel [periplasm]
   Genes: WP_077400218.1 or WP_077406192.1

45. Nitrite transport via diffusion (extracellular to periplasm) (NO2tex)
   Nitrite [extracellular space] <-> Nitrite [periplasm]
   Genes: WP_077400218.1 or WP_077406192.1

46. Nitrate transport via diffusion (extracellular to periplasm) (NO3tex)
   Nitrate [extracellular space] <-> Nitrate [periplasm]
   Genes: WP_077400218.1 or WP_077406192.1

47. Octanoate transport via diffusion (extracellular to periplasm) (OCTAtex)
   Octanoate (n-C8:0) [extracellular space] <-> Octanoate (n-C8:0) [periplasm]

48. Phosphate transport via diffusion (extracellular to periplasm) (PItex)
   Phosphate [extracellular space] <-> Phosphate [periplasm]
   Genes: WP_077400218.1 or WP_077406192.1

49. Propionate transport via diffusion (PPAtex)
   Propionate (n-C3:0) [extracellular space] <-> Propionate (n-C3:0) [periplasm]
   Genes: WP_077400218.1 or WP_077406192.1

50. L-Prolinylglycine transport via diffusion (extracellular to periplasm) (PROGLYtex)
   L-Prolinylglycine [extracellular space] <-> L-Prolinylglycine [periplasm]

51. Pyruvate transport via diffusion (extracellular to periplasm) (PYRtex)
   Pyruvate [extracellular space] <-> Pyruvate [periplasm]
   Genes: WP_077400218.1 or WP_077406192.1

52. L-serine transport via diffusion (extracellular to periplasm) (SERtex)
   L-Serine [extracellular space] <-> L-Serine [periplasm]

53. Sulfite transport via diffusion (extracellular to periplasm) (SO3tex)
   Sulfite [extracellular space] <-> Sulfite [periplasm]
   Genes: WP_077400218.1 or WP_077406192.1

54. Sulfate transport via diffusion (extracellular to periplasm) (SO4tex)
   Sulfate [extracellular space] <-> Sulfate [periplasm]
   Genes: WP_077400218.1 or WP_077406192.1

55. Taurine transport via diffusion (extracellular to periplasm) (TAURtex)
   Taurine [extracellular space] <-> Taurine [periplasm]
   Genes: WP_077400218.1 or WP_077406192.1

56. Trehalose transport via diffusion (extracellular to periplasm) (TREtex)
   Trehalose [extracellular space] <-> Trehalose [periplasm]

57. Thiosulfate transport via diffusion (extracellular to periplasm) (TSULtex)
   Thiosulfate [extracellular space] <-> Thiosulfate [periplasm]
   Genes: WP_077400218.1 or WP_077406192.1

58. Zinc (Zn+2) transport via diffusion (extracellular to periplasm) (Zn2tex)
   Zinc [extracellular space] <-> Zinc [periplasm]
   Genes: WP_077400218.1 or WP_077406192.1